# RNA processing > messenger ribonucleoparticle (mRNP) export > TREX/THO mRNP trafficking complex > THO subcomplex > component THOC7

Organism: Tripterygium wilfordii
Source: MapMan bin assignment (PLAZA 5.0)

Genes assigned to this bin (2):
- TWI60G1377
- TWI32G1096

Identifier: 16.10.1.1.6
Parent bin: RNA processing > messenger ribonucleoparticle (mRNP) export > TREX/THO mRNP trafficking complex > THO subcomplex
